MapMan bin: RNA biosynthesis > RNA polymerase II-dependent transcription > transcription co-activation > MEDIATOR complex > regulatory kinase module
Species: Oropetium thomaeum
Database: MapMan bin assignment (PLAZA 5.0)
Identifier: 15.3.4.4.4
Parent bin: RNA biosynthesis > RNA polymerase II-dependent transcription > transcription co-activation > MEDIATOR complex
Child terms with annotated genes: RNA biosynthesis > RNA polymerase II-dependent transcription > transcription co-activation > MEDIATOR complex > regulatory kinase module > component MED12 (1); RNA biosynthesis > RNA polymerase II-dependent transcription > transcription co-activation > MEDIATOR complex > regulatory kinase module > component MED13 (1); RNA biosynthesis > RNA polymerase II-dependent transcription > transcription co-activation > MEDIATOR complex > regulatory kinase module > component CDK8 (1); RNA biosynthesis > RNA polymerase II-dependent transcription > transcription co-activation > MEDIATOR complex > regulatory kinase module > component CycC (1)

RNA biosynthesis > RNA polymerase II-dependent transcription > transcription co-activation > MEDIATOR complex > regulatory kinase module > component MED12 (1):
Ot_Chr4_g21295

RNA biosynthesis > RNA polymerase II-dependent transcription > transcription co-activation > MEDIATOR complex > regulatory kinase module > component MED13 (1):
Ot_Chr3_g17798

RNA biosynthesis > RNA polymerase II-dependent transcription > transcription co-activation > MEDIATOR complex > regulatory kinase module > component CDK8 (1):
Ot_Chr1_g20189

RNA biosynthesis > RNA polymerase II-dependent transcription > transcription co-activation > MEDIATOR complex > regulatory kinase module > component CycC (1):
Ot_Chr2_g24260
